Glycine biosynthesis in Streptosporangium sandarakinum

Class: Amino-acid biosynthesis. Proteins placed by automatic annotation (unreviewed entries).

Sub-pathway: glycine from L-serine
Step 1 of 1: glycine hydroxymethyltransferase (EC 2.1.2.1). Genes: glyA (HDA43_001749, A0A852UUF2), glyA (HDA43_005756, A0A852V4X6)
  (6R)-5,10-methylene-5,6,7,8-tetrahydrofolate + glycine + H2O = (6S)-5,6,7,8-tetrahydrofolate + L-serine [RHEA:15481]
